C21-steroid hormone metabolism in Loxia leucoptera

Class: Lipid metabolism. Proteins placed by automatic annotation (unreviewed entries).

Member: cholesterol monooxygenase (side-chain-cleaving) (EC 1.14.15.6). Genes: Cyp11a1_0 (LOXLEU_R04437, A0A7K9GDF8)
  6 reduced [adrenodoxin] + cholesterol + 3 O2 + 6 H(+) = 4-methylpentanal + pregnenolone + 6 oxidized [adrenodoxin] + 4 H2O [RHEA:35739]
